Pyridoxine 5'-phosphate biosynthesis in Sarcoptes scabiei

Class: Cofactor biosynthesis. Proteins placed by automatic annotation (unreviewed entries).

Sub-pathway: pyridoxine 5'-phosphate from D-erythrose 4-phosphate
Step 3 of 5: phosphoserine transaminase (EC 2.6.1.52). Genes: SSS_4902 (A0A834R790)
  4-(phosphooxy)-L-threonine + 2-oxoglutarate = (R)-3-hydroxy-2-oxo-4-phosphooxybutanoate + L-glutamate [RHEA:16573]
  O-phospho-L-serine + 2-oxoglutarate = 3-phosphooxypyruvate + L-glutamate [RHEA:14329]
